A KEGG organism pathway
Organism: Saxibacter everestensis (Prokaryotes > Bacteria > Actinomycetota > Saxibacter)
The steps and any description are KEGG's general ones. This genome's genes are matched to them by orthology.

Reaction sequence 1:
Step 1: 5-Phospho-alpha-D-ribose 1-diphosphate + L-Glutamine => 5-Phosphoribosylamine. 5-Phosphoribosylamine + Diphosphate + L-Glutamate <=> L-Glutamine + 5-Phospho-alpha-D-ribose 1-diphosphate + H2O (R01072, EC 2.4.2.14). Catalysed by amidophosphoribosyltransferase: purF (LWF01_01320).
Step 2: 5-Phosphoribosylamine => 5'-Phosphoribosylglycinamide. ATP + 5-Phosphoribosylamine + Glycine <=> ADP + Orthophosphate + 5'-Phosphoribosylglycinamide (R04144, EC 6.3.4.13). Catalysed by phosphoribosylamine---glycine ligase: purD (LWF01_01285).
Step 3: 5'-Phosphoribosylglycinamide => 5'-Phosphoribosyl-N-formylglycinamide. 10-Formyltetrahydrofolate + 5'-Phosphoribosylglycinamide <=> Tetrahydrofolate + 5'-Phosphoribosyl-N-formylglycinamide (R04325, EC 2.1.2.2). Catalysed by phosphoribosylglycinamide formyltransferase 1: purN (LWF01_11655).
Step 4: 5'-Phosphoribosyl-N-formylglycinamide => 2-(Formamido)-N1-(5'-phosphoribosyl)acetamidine. ATP + 5'-Phosphoribosyl-N-formylglycinamide + L-Glutamine + H2O <=> ADP + Orthophosphate + 2-(Formamido)-N1-(5'-phosphoribosyl)acetamidine + L-Glutamate (R04463, EC 6.3.5.3). Catalysed by phosphoribosylformylglycinamidine synthase subunit PurS: purS (LWF01_01240); phosphoribosylformylglycinamidine synthase subunit PurQ / glutaminase: purQ (LWF01_01235); phosphoribosylformylglycinamidine synthase subunit PurL: purL (LWF01_01190).
Step 5: 2-(Formamido)-N1-(5'-phosphoribosyl)acetamidine => Aminoimidazole ribotide. ATP + 2-(Formamido)-N1-(5'-phosphoribosyl)acetamidine <=> ADP + Orthophosphate + Aminoimidazole ribotide (R04208, EC 6.3.3.1). Catalysed by phosphoribosylformylglycinamidine cyclo-ligase: purM (LWF01_01325).
Step 6: Aminoimidazole ribotide => 5-Carboxyamino-1-(5-phospho-D-ribosyl)imidazole. ATP + Aminoimidazole ribotide + HCO3- <=> ADP + Orthophosphate + 5-Carboxyamino-1-(5-phospho-D-ribosyl)imidazole (R07404, EC 6.3.4.18). Catalysed by 5-(carboxyamino)imidazole ribonucleotide synthase: LWF01_11355.
Step 7: 5-Carboxyamino-1-(5-phospho-D-ribosyl)imidazole <=> 1-(5-Phospho-D-ribosyl)-5-amino-4-imidazolecarboxylate (R07405, EC 5.4.99.18). Catalysed by 5-(carboxyamino)imidazole ribonucleotide mutase: purE (LWF01_11350).
Step 8: 1-(5-Phospho-D-ribosyl)-5-amino-4-imidazolecarboxylate <=> 1-(5'-Phosphoribosyl)-5-amino-4-(N-succinocarboxamide)-imidazole. ATP + 1-(5-Phospho-D-ribosyl)-5-amino-4-imidazolecarboxylate + L-Aspartate <=> ADP + Orthophosphate + 1-(5'-Phosphoribosyl)-5-amino-4-(N-succinocarboxamide)-imidazole (R04591, EC 6.3.2.6). Catalysed by phosphoribosylaminoimidazole-succinocarboxamide synthase: LWF01_01280.
Step 9: 1-(5'-Phosphoribosyl)-5-amino-4-(N-succinocarboxamide)-imidazole <=> 1-(5'-Phosphoribosyl)-5-amino-4-imidazolecarboxamide. 1-(5'-Phosphoribosyl)-5-amino-4-(N-succinocarboxamide)-imidazole <=> Fumarate + 1-(5'-Phosphoribosyl)-5-amino-4-imidazolecarboxamide (R04559, EC 4.3.2.2). Catalysed by adenylosuccinate lyase: purB (LWF01_18000).
Step 10: 1-(5'-Phosphoribosyl)-5-amino-4-imidazolecarboxamide => 1-(5'-Phosphoribosyl)-5-formamido-4-imidazolecarboxamide. 10-Formyltetrahydrofolate + 1-(5'-Phosphoribosyl)-5-amino-4-imidazolecarboxamide <=> Tetrahydrofolate + 1-(5'-Phosphoribosyl)-5-formamido-4-imidazolecarboxamide (R04560, EC 2.1.2.3). Catalysed by phosphoribosylaminoimidazolecarboxamide formyltransferase / IMP cyclohydrolase: purH (LWF01_11650).
Step 11: 1-(5'-Phosphoribosyl)-5-formamido-4-imidazolecarboxamide <=> IMP. IMP + H2O <=> 1-(5'-Phosphoribosyl)-5-formamido-4-imidazolecarboxamide (R01127, EC 3.5.4.10). Catalysed by phosphoribosylaminoimidazolecarboxamide formyltransferase / IMP cyclohydrolase: purH.

Reaction sequence 2:
Step 1: Xanthine => Urate. Xanthine + NAD+ + H2O <=> Urate + NADH + H+ (R02103, EC 1.17.1.4). Catalysed by xanthine dehydrogenase YagR molybdenum-binding subunit: LWF01_09055; xanthine dehydrogenase YagS FAD-binding subunit: LWF01_09060; xanthine dehydrogenase small subunit: LWF01_14975; xanthine dehydrogenase large subunit: xdhB (LWF01_14980); xanthine dehydrogenase YagT iron-sulfur-binding subunit: LWF01_09065.
Step 2: Urate => 5-Hydroxyisourate. Urate + Oxygen + H2O <=> 5-Hydroxyisourate + Hydrogen peroxide (R02106, EC 1.7.3.3). Catalysed by urate oxidase: pucL (LWF01_15100), pucL (LWF01_16870).
Step 3: 5-Hydroxyisourate => 5-Hydroxy-2-oxo-4-ureido-2,5-dihydro-1H-imidazole-5-carboxylate. 5-Hydroxyisourate + H2O <=> 5-Hydroxy-2-oxo-4-ureido-2,5-dihydro-1H-imidazole-5-carboxylate (R06601, EC 3.5.2.17). Catalysed by 5-hydroxyisourate hydrolase: uraH (LWF01_15105).
Step 4: 5-Hydroxy-2-oxo-4-ureido-2,5-dihydro-1H-imidazole-5-carboxylate => (S)-Allantoin. 5-Hydroxy-2-oxo-4-ureido-2,5-dihydro-1H-imidazole-5-carboxylate <=> (S)-Allantoin + CO2 (R06604, EC 4.1.1.97). Catalysed by 2-oxo-4-hydroxy-4-carboxy-5-ureidoimidazoline decarboxylase: uraD (LWF01_16865); 2-oxo-4-hydroxy-4-carboxy-5-ureidoimidazoline decarboxylase: uraD (LWF01_15110).
Step 5: (S)-Allantoin <=> Allantoate. (S)-Allantoin + H2O <=> Allantoate (R02425, EC 3.5.2.5). Catalysed by allantoinase: allB (LWF01_15205), allB (LWF01_16860).
Step 6: Allantoate <=> Urea. Allantoate + H2O <=> (S)-Ureidoglycolate + Urea (R02422, EC 3.5.3.4). Catalysed by allantoicase: alc (LWF01_16855).

Reaction sequence 3 (genes listed for only part of it):
Step 1: AMP => IMP. Reaction R00181. No gene is listed for this step.
Step 2: IMP => Inosine. IMP + H2O <=> Inosine + Orthophosphate (R01126, EC 3.1.3.5). Catalysed by 5'-nucleotidase: LWF01_03700; 5'-nucleotidase: LWF01_08020.
Step 3: From the substrate of step 1: AMP => Adenosine. AMP + H2O <=> Adenosine + Orthophosphate (R00183, EC 3.1.3.5). Catalysed by 5'-nucleotidase: LWF01_03700; 5'-nucleotidase: LWF01_08020.
Step 4: Adenosine => Inosine. Adenosine + H2O <=> Inosine + Ammonia (R01560, EC 3.5.4.4). Catalysed by adenosine deaminase: LWF01_12015, LWF01_12495; purine-nucleoside/S-methyl-5'-thioadenosine phosphorylase / adenosine deaminase: pgeF (LWF01_05985).
Step 5: Inosine <=> Hypoxanthine. Inosine + Orthophosphate <=> Hypoxanthine + alpha-D-Ribose 1-phosphate (R01863, EC 2.4.2.1). Catalysed by purine-nucleoside phosphorylase: LWF01_11065; purine-nucleoside/S-methyl-5'-thioadenosine phosphorylase / adenosine deaminase: pgeF.
Step 6: Hypoxanthine => Xanthine. Hypoxanthine + NAD+ + H2O <=> Xanthine + NADH + H+ (R01768, EC 1.17.1.4). Catalysed by xanthine dehydrogenase YagR molybdenum-binding subunit: LWF01_09055; xanthine dehydrogenase YagS FAD-binding subunit: LWF01_09060; xanthine dehydrogenase small subunit: LWF01_14975; xanthine dehydrogenase large subunit: xdhB; xanthine dehydrogenase YagT iron-sulfur-binding subunit: LWF01_09065.
Step 7: Xanthine => Urate. Reaction R02103 (LWF01_09055, LWF01_09060, LWF01_14975, xdhB, LWF01_09065), as in step 1 of reaction sequence 2.

Reaction sequence 4:
Step 1: IMP => Xanthosine 5'-phosphate. IMP + NAD+ + H2O <=> Xanthosine 5'-phosphate + NADH + H+ (R01130, EC 1.1.1.205). Catalysed by IMP dehydrogenase: guaB (LWF01_03555), LWF01_03595.
Step 2: Xanthosine 5'-phosphate => GMP. ATP + Xanthosine 5'-phosphate + Ammonia <=> AMP + Diphosphate + GMP (R01230, EC 6.3.5.2). Catalysed by GMP synthase (glutamine-hydrolysing): guaA (LWF01_03615). Alternatively: ATP + Xanthosine 5'-phosphate + L-Glutamine + H2O <=> AMP + Diphosphate + GMP + L-Glutamate (R01231, EC 6.3.5.2). Catalysed by GMP synthase (glutamine-hydrolysing): guaA.
Step 3: GMP <=> GDP. ATP + GMP <=> ADP + GDP (R00332, EC 2.7.4.8). Catalysed by guanylate kinase: gmk (LWF01_08625).
Step 4: GDP <=> GTP. ATP + GDP <=> ADP + GTP (R00330, EC 2.7.4.6). Catalysed by nucleoside-diphosphate kinase: ndk (LWF01_09650).

Reaction sequence 5:
Step 1: IMP => N6-(1,2-Dicarboxyethyl)-AMP. GTP + IMP + L-Aspartate <=> GDP + Orthophosphate + N6-(1,2-Dicarboxyethyl)-AMP (R01135, EC 6.3.4.4). Catalysed by adenylosuccinate synthase: LWF01_00720.
Step 2: N6-(1,2-Dicarboxyethyl)-AMP => AMP. N6-(1,2-Dicarboxyethyl)-AMP <=> Fumarate + AMP (R01083, EC 4.3.2.2). Catalysed by adenylosuccinate lyase: purB.
Step 3: AMP <=> ADP. ATP + AMP <=> 2 ADP (R00127, EC 2.7.4.3). Catalysed by adenylate kinase: LWF01_12245.
Step 4: ADP <=> ATP. ATP + NDP <=> ADP + Nucleoside triphosphate (R00331, EC 2.7.4.6). Catalysed by nucleoside-diphosphate kinase: ndk.

Reaction sequence 6:
Step 1: ADP => dADP. dADP + Thioredoxin disulfide + H2O <=> Thioredoxin + ADP (R02017, EC 1.17.4.1). Catalysed by ribonucleoside-diphosphate reductase alpha chain: nrdE (LWF01_11855); ribonucleoside-diphosphate reductase beta chain: nrdF (LWF01_11850).
Step 2: dADP <=> dATP. ATP + dADP <=> ADP + dATP (R01137, EC 2.7.4.6). Catalysed by nucleoside-diphosphate kinase: ndk.
Step 3: New starting compound: GDP => dGDP. dGDP + Thioredoxin disulfide + H2O <=> GDP + Thioredoxin (R02019, EC 1.17.4.1). Catalysed by ribonucleoside-diphosphate reductase alpha chain: nrdE; ribonucleoside-diphosphate reductase beta chain: nrdF.
Step 4: dGDP <=> dGTP. ATP + dGDP <=> ADP + dGTP (R01857, EC 2.7.4.6). Catalysed by nucleoside-diphosphate kinase: ndk.
Step 5: New starting compound: CDP => dCDP. dCDP + Thioredoxin disulfide + H2O <=> Thioredoxin + CDP (R02024, EC 1.17.4.1). Catalysed by ribonucleoside-diphosphate reductase alpha chain: nrdE; ribonucleoside-diphosphate reductase beta chain: nrdF.
Step 6: dCDP => dCTP. ATP + dCDP <=> ADP + dCTP (R02326, EC 2.7.4.6). Catalysed by nucleoside-diphosphate kinase: ndk.
Step 7: New starting compound: UDP => dUDP. dUDP + Thioredoxin disulfide + H2O <=> Thioredoxin + UDP (R02018, EC 1.17.4.1). Catalysed by ribonucleoside-diphosphate reductase alpha chain: nrdE; ribonucleoside-diphosphate reductase beta chain: nrdF.
Step 8: dUDP => dUTP. ATP + dUDP <=> ADP + dUTP (R02331, EC 2.7.4.6). Catalysed by nucleoside-diphosphate kinase: ndk.

Reaction sequence 7:
Step 1: GMP => Guanosine. GMP + H2O <=> Guanosine + Orthophosphate (R01227, EC 3.1.3.5). Catalysed by 5'-nucleotidase: LWF01_03700; 5'-nucleotidase: LWF01_08020.
Step 2: Guanosine <=> Guanine. Guanosine + Orthophosphate <=> Guanine + alpha-D-Ribose 1-phosphate (R02147, EC 2.4.2.1). Catalysed by purine-nucleoside phosphorylase: LWF01_11065; purine-nucleoside/S-methyl-5'-thioadenosine phosphorylase / adenosine deaminase: pgeF.
Step 3: Guanine => Xanthine. Guanine + H2O <=> Xanthine + Ammonia (R01676, EC 3.5.4.3). Catalysed by guanine deaminase: LWF01_04070.
Step 4: Xanthine => Urate. Reaction R02103 (LWF01_09055, LWF01_09060, LWF01_14975, xdhB, LWF01_09065), as in step 1 of reaction sequence 2.

Further reactions:
D-Ribose 5-phosphate => 5-Phospho-alpha-D-ribose 1-diphosphate. ATP + D-Ribose 5-phosphate <=> AMP + 5-Phospho-alpha-D-ribose 1-diphosphate (R01049, EC 2.7.6.1). Catalysed by ribose-phosphate pyrophosphokinase: LWF01_11605.
1-(5'-Phosphoribosyl)-5-amino-4-imidazolecarboxamide <=> 5-Amino-4-imidazolecarboxyamide. 1-(5'-Phosphoribosyl)-5-amino-4-imidazolecarboxamide + Diphosphate <=> 5-Amino-4-imidazolecarboxyamide + 5-Phospho-alpha-D-ribose 1-diphosphate (R04378, EC 2.4.2.7). Catalysed by adenine phosphoribosyltransferase: LWF01_04485, LWF01_17875.
Adenine => Hypoxanthine. Adenine + H2O <=> Hypoxanthine + Ammonia (R01244, EC 3.5.4.2). Catalysed by adenine deaminase: LWF01_00560, LWF01_14285; adenine deaminase: add (LWF01_14290).
Hypoxanthine => IMP. IMP + Diphosphate <=> Hypoxanthine + 5-Phospho-alpha-D-ribose 1-diphosphate (R01132, EC 2.4.2.8). Catalysed by hypoxanthine phosphoribosyltransferase: hpt (LWF01_12925).
Adenine <=> Deoxyadenosine. Deoxyadenosine + Orthophosphate <=> Adenine + 2-Deoxy-D-ribose 1-phosphate (R02557, EC 2.4.2.1). Catalysed by purine-nucleoside phosphorylase: LWF01_11065.
dAMP <=> dADP. ATP + dAMP <=> ADP + dADP (R01547, EC 2.7.4.3). Catalysed by adenylate kinase: LWF01_12245.
dAMP <=> Deoxyadenosine. dAMP + H2O <=> Deoxyadenosine + Orthophosphate (R02088, EC 3.1.3.5). Catalysed by 5'-nucleotidase: LWF01_03700; 5'-nucleotidase: LWF01_08020.
Deoxyadenosine => Deoxyinosine. Deoxyadenosine + H2O <=> Deoxyinosine + Ammonia (R02556, EC 3.5.4.4). Catalysed by adenosine deaminase: LWF01_12015, LWF01_12495.
Deoxyinosine <=> Hypoxanthine. Deoxyinosine + Orthophosphate <=> Hypoxanthine + 2-Deoxy-D-ribose 1-phosphate (R02748, EC 2.4.2.1). Catalysed by purine-nucleoside phosphorylase: LWF01_11065.
AMP <=> Adenine. AMP + Diphosphate <=> Adenine + 5-Phospho-alpha-D-ribose 1-diphosphate (R00190, EC 2.4.2.7). Catalysed by adenine phosphoribosyltransferase: LWF01_04485, LWF01_17875.
Inosine => Hypoxanthine. Inosine + H2O <=> Hypoxanthine + D-Ribose (R01770, EC 3.2.2.1). Catalysed by purine nucleosidase: LWF01_14425.
Adenosine => Adenine. Adenosine + H2O <=> Adenine + D-Ribose (R01245, EC 3.2.2.1). Catalysed by purine nucleosidase: LWF01_14425.
Adenosine <=> Adenine. Adenosine + Orthophosphate <=> Adenine + alpha-D-Ribose 1-phosphate (R01561, EC 2.4.2.1). Catalysed by purine-nucleoside phosphorylase: LWF01_11065; purine-nucleoside/S-methyl-5'-thioadenosine phosphorylase / adenosine deaminase: pgeF.
Xanthine => Xanthosine 5'-phosphate. Xanthosine 5'-phosphate + Diphosphate <=> Xanthine + 5-Phospho-alpha-D-ribose 1-diphosphate (R02142, EC 2.4.2.8). Catalysed by hypoxanthine phosphoribosyltransferase: hpt.
Xanthosine 5'-phosphate => Xanthosine. Xanthosine 5'-phosphate + H2O <=> Xanthosine + Orthophosphate (R02719, EC 3.1.3.5). Catalysed by 5'-nucleotidase: LWF01_03700; 5'-nucleotidase: LWF01_08020.
Xanthosine => Xanthine. Xanthosine + H2O <=> Xanthine + D-Ribose (R02143, EC 3.2.2.1). Catalysed by purine nucleosidase: LWF01_14425.
Xanthosine <=> Xanthine. Xanthosine + Orthophosphate <=> Xanthine + alpha-D-Ribose 1-phosphate (R02297, EC 2.4.2.1). Catalysed by purine-nucleoside phosphorylase: LWF01_11065.
(S)-Ureidoglycine => (S)-Ureidoglycolate. (S)-Ureidoglycine + H2O <=> (S)-Ureidoglycolate + Ammonia (R05554, EC 3.5.3.26). Catalysed by (S)-ureidoglycine aminohydrolase: LWF01_15235.
Carbamoyl phosphate => HCO3- + Ammonia. ATP + Ammonia + HCO3- <=> ADP + Carbamoyl phosphate + H2O (R00150, EC 2.7.2.2). Catalysed by carbamate kinase: LWF01_00870.
ADP => P1,P4-Bis(5'-adenosyl)tetraphosphate. ADP + ATP <=> Orthophosphate + P1,P4-Bis(5'-adenosyl)tetraphosphate (R00126, EC 2.7.7.53). Catalysed by ATP adenylyltransferase: LWF01_08870.
ATP => 3',5'-Cyclic AMP. ATP <=> 3',5'-Cyclic AMP + Diphosphate (R00089, EC 4.6.1.1). Catalysed by adenylate cyclase: LWF01_11400.
3',5'-Cyclic AMP => AMP. 3',5'-Cyclic AMP + H2O <=> AMP (R00191, EC 3.1.4.53). Catalysed by 3',5'-cyclic-AMP phosphodiesterase: LWF01_00970, LWF01_06480.
GMP => IMP. IMP + Ammonia + NADP+ <=> GMP + NADPH + H+ (R01134, EC 1.7.1.7). Catalysed by GMP reductase: LWF01_10155.
Guanosine => Guanine. Guanosine + H2O <=> Guanine + D-Ribose (R01677, EC 3.2.2.1). Catalysed by purine nucleosidase: LWF01_14425.
Guanine => GMP. GMP + Diphosphate <=> Guanine + 5-Phospho-alpha-D-ribose 1-diphosphate (R01229, EC 2.4.2.8). Catalysed by hypoxanthine phosphoribosyltransferase: hpt.
dGTP => dGMP. dGTP + H2O <=> dGMP + Diphosphate (R01855, EC 3.6.1.-). Catalysed by XTP/dITP diphosphohydrolase: rdgB (LWF01_11705).
dGMP <=> Deoxyguanosine. dGMP + H2O <=> Deoxyguanosine + Orthophosphate (R01968, EC 3.1.3.5). Catalysed by 5'-nucleotidase: LWF01_03700; 5'-nucleotidase: LWF01_08020.
dGMP <=> dGDP. ATP + dGMP <=> ADP + dGDP (R02090, EC 2.7.4.8). Catalysed by guanylate kinase: gmk.
N6-Succino-2-amino-2'-deoxyadenylate => dZMP. N6-Succino-2-amino-2'-deoxyadenylate <=> dZMP + Fumarate (R12851, EC 4.3.2.2). Catalysed by adenylosuccinate lyase: purB.
dZMP => dZDP. dZMP + ATP <=> dZDP + ADP (R12852, EC 2.7.4.8). Catalysed by guanylate kinase: gmk.
dZDP => dZTP. dZDP + ATP <=> dZTP + ADP (R12853, EC 2.7.4.6). Catalysed by nucleoside-diphosphate kinase: ndk.
Deoxyguanosine <=> Guanine. Deoxyguanosine + Orthophosphate <=> Guanine + 2-Deoxy-D-ribose 1-phosphate (R01969, EC 2.4.2.1). Catalysed by purine-nucleoside phosphorylase: LWF01_11065.
dGTP => Deoxyguanosine. dGTP + H2O <=> Deoxyguanosine + Triphosphate (R01856, EC 3.1.5.1). Catalysed by dGTPase: LWF01_06350.
GTP => Guanosine 3'-diphosphate 5'-triphosphate. ATP + GTP <=> AMP + Guanosine 3'-diphosphate 5'-triphosphate (R00429, EC 2.7.6.5). Catalysed by GTP diphosphokinase / guanosine-3',5'-bis(diphosphate) 3'-diphosphatase: LWF01_08805.
Guanosine 3'-diphosphate 5'-triphosphate <=> Guanosine 3',5'-bis(diphosphate). Guanosine 3'-diphosphate 5'-triphosphate + H2O <=> Guanosine 3',5'-bis(diphosphate) + Orthophosphate (R03409, EC 3.6.1.11, 3.6.1.40). Catalysed by exopolyphosphatase / guanosine-5'-triphosphate,3'-diphosphate pyrophosphatase: LWF01_11545, LWF01_12805.
Guanosine 3',5'-bis(diphosphate) <=> GDP. Guanosine 3',5'-bis(diphosphate) + H2O <=> GDP + Diphosphate (R00336, EC 3.1.7.2). Catalysed by GTP diphosphokinase / guanosine-3',5'-bis(diphosphate) 3'-diphosphatase: LWF01_08805.
GTP => 3',5'-Cyclic GMP. GTP <=> 3',5'-Cyclic GMP + Diphosphate (R00434, EC 4.6.1.1). Catalysed by adenylate cyclase: LWF01_11400.
IDP <=> ITP. ATP + IDP <=> ADP + ITP (R00722, EC 2.7.4.6). Catalysed by nucleoside-diphosphate kinase: ndk.
ITP => IMP. ITP + H2O <=> IMP + Diphosphate (R00720, EC 3.6.1.66). Catalysed by XTP/dITP diphosphohydrolase: rdgB.
alpha-D-Ribose 1-phosphate <=> D-Ribose 5-phosphate (R01057, EC 5.4.2.2). Catalysed by phosphoglucomutase: pgm (LWF01_14200).
XTP => Xanthosine 5'-phosphate. XTP + H2O <=> Xanthosine 5'-phosphate + Diphosphate (R02720, EC 3.6.1.66). Catalysed by XTP/dITP diphosphohydrolase: rdgB.
dIDP <=> dITP. ATP + dIDP <=> ADP + dITP (R03530, EC 2.7.4.6). Catalysed by nucleoside-diphosphate kinase: ndk.
dITP => 2'-Deoxyinosine 5'-phosphate. dITP + H2O <=> 2'-Deoxyinosine 5'-phosphate + Diphosphate (R03531, EC 3.6.1.66). Catalysed by XTP/dITP diphosphohydrolase: rdgB.
Adenylyl sulfate => P1,P4-Bis(5'-adenosyl)tetraphosphate. Adenylyl sulfate + ATP <=> Sulfate + P1,P4-Bis(5'-adenosyl)tetraphosphate (R01618, EC 2.7.7.53). Catalysed by ATP adenylyltransferase: LWF01_08870.

This pathway is Purine metabolism - Saxibacter everestensis.
KEGG pathway sevr00230
Class: Metabolism > Nucleotide metabolism

Modules complete in this genome:
De novo purine biosynthesis, PRPP + glutamine => IMP (M00048)
Adenine ribonucleotide biosynthesis, IMP => ADP,ATP (M00049)
Guanine ribonucleotide biosynthesis, IMP => GDP,GTP (M00050)
Deoxyribonucleotide biosynthesis, ADP/GDP/CDP/UDP => dATP/dGTP/dCTP/dUTP (M00053)
PRPP biosynthesis, ribose-5P => PRPP (M00005)
Purine degradation, xanthine => urea (M00546)
Guanine ribonucleotide degradation, GMP => Urate (M00959)
Adenine ribonucleotide degradation, AMP => Urate (M00958)
